EMBL GEMs Dyadobacter tibetensis Y620 1: Membrane Metabolism
Organism: Dyadobacter tibetensis Y620 1
10 reactions and 2 genes.
The model file names no subsystems; reactions are grouped by the subsystem or pathway that their identifiers have in BiGG, VMH, KEGG or MetaCyc, so a group may be only a fragment of its pathway.

- 3 H+ + (S)-Methylmalonyl-CoA + 2 Nicotinamide adenine dinucleotide phosphate - reduced + Arachidic acid → CO2 + Coenzyme A + H2O + 2 Nicotinamide adenine dinucleotide phosphate + Methyl behenic acid in the cytosol. FASm220, encoded by WP_025763415.1.
- 3 H+ + (S)-Methylmalonyl-CoA + 2 Nicotinamide adenine dinucleotide phosphate - reduced + Methyl behenic acid → CO2 + Coenzyme A + H2O + 2 Nicotinamide adenine dinucleotide phosphate + Dimethyl lignoceric acid in the cytosol. FASm240, encoded by WP_025763415.1.
- 3 H+ + (S)-Methylmalonyl-CoA + 2 Nicotinamide adenine dinucleotide phosphate - reduced + Dimethyl lignoceric acid → CO2 + Coenzyme A + H2O + 2 Nicotinamide adenine dinucleotide phosphate + Tri-methyl hexacosanoate in the cytosol. FASm260, encoded by WP_025763415.1.
- 3 H+ + (S)-Methylmalonyl-CoA + 2 Nicotinamide adenine dinucleotide phosphate - reduced + Tri-methyl hexacosanoate → CO2 + Coenzyme A + H2O + 2 Nicotinamide adenine dinucleotide phosphate + Tetra-methyl octacosanoate in the cytosol. FASm280, encoded by WP_025763415.1.
- 2 H+ + 2 Tetra-methyl octacosanoate + Phthiocerol A → 2 H2O + Phthiocerol dimycocerosate A (Mtb) in the cytosol. PDIMAS, no gene assigned.
- 5 L Glutamyl L alanine → L-Alanine + 5-Oxoproline in the cytosol. GGLUCT2, no gene assigned.
- 14 H+ + 2 Malonyl-CoA + 2 (S)-Methylmalonyl-CoA + 10 Nicotinamide adenine dinucleotide phosphate - reduced + Eicosanoyl-ACP (n-C20:0) → 2 CO2 + 4 Coenzyme A + 5 H2O + 10 Nicotinamide adenine dinucleotide phosphate + Phthiocerol precursor bound ACP in the cytosol. PREPTHS, encoded by WP_025763415.1 and WP_084299505.1.
- H2O + Phthiocerol precursor bound ACP → Acyl carrier protein + H+ + Phthiocerol precursor in the cytosol. PREPHACPH, no gene assigned.
- H+ + Phthiocerol precursor → CO2 + Phthiodolone in the cytosol. PHTHDLS, no gene assigned.
- S-Adenosyl-L-methionine + Nicotinamide adenine dinucleotide phosphate - reduced + Phthiodolone → S-Adenosyl-L-homocysteine + Nicotinamide adenine dinucleotide phosphate + Phthiocerol A in the cytosol. PHTHS, no gene assigned.